A KEGG organism pathway
Organism: Pontibacillus sp. HMF3514 (Prokaryotes > Bacteria > Bacilli > Pontibacillus)
The steps and any description are KEGG's general ones. This genome's genes are matched to them by orthology.

Genes
  GS400_17245: glucosylceramidase [K01201; EC 3.2.1.45]
  hutH (GS400_06265): histidine ammonia-lyase [K01745; EC 4.3.1.3]
  hutH (GS400_07470): histidine ammonia-lyase [K01745; EC 4.3.1.3]

Name of this pathway: Cornified envelope formation - Pontibacillus sp. HMF3514
KEGG pathway pof04382
Class: Organismal Systems > Development and regeneration
